Pathway: Glutathione metabolism - Burkholderia diffusa
KEGG pathway bdf00480
Organism: Burkholderia diffusa (Prokaryotes > Bacteria > Betaproteobacteria > Burkholderia)
Genes are placed on KEGG's reference pathway by orthology. The organism may not use every step.
Class: Metabolism > Metabolism of other amino acids

## Glutathione biosynthesis, glutamate => glutathione (module M00118, complete in this genome)
(1) L-Glutamate => gamma-L-Glutamyl-L-cysteine. ATP + L-Glutamate + L-Cysteine <=> ADP + Orthophosphate + gamma-L-Glutamyl-L-cysteine (R00894, EC 6.3.2.2). Catalysed by glutamate---cysteine ligase: WI26_13825, WI26_15280; glutamate---cysteine ligase / carboxylate-amine ligase: WI26_00375.
(2) gamma-L-Glutamyl-L-cysteine => Glutathione. ATP + gamma-L-Glutamyl-L-cysteine + Glycine <=> ADP + Orthophosphate + Glutathione (R00497, EC 6.3.2.3). Catalysed by glutathione synthase: WI26_13820.

## Further reactions
- 5-Oxoproline => L-Glutamate. ATP + 5-Oxoproline + 2 H2O <=> ADP + Orthophosphate + L-Glutamate (R00251, EC 3.5.2.9). Catalysed by 5-oxoprolinase (ATP-hydrolysing): WI26_16795; 5-oxoprolinase (ATP-hydrolysing) subunit A: WI26_14695; 5-oxoprolinase (ATP-hydrolysing) subunit B: WI26_14685; 5-oxoprolinase (ATP-hydrolysing) subunit C: WI26_14690.
- NADPH + Glutathione disulfide => NADP+ + Glutathione. 2 Glutathione + NADP+ <=> Glutathione disulfide + NADPH + H+ (R00115, EC 1.8.1.7). Catalysed by glutathione reductase (NADPH): WI26_14515.
- Glutathione => Glutathione disulfide. Hydrogen peroxide + 2 Glutathione <=> Glutathione disulfide + 2 H2O (R00274, EC 1.11.1.9). Catalysed by glutathione peroxidase: WI26_09655.
- Glutathione => Cys-Gly + L-Glutamate. Glutathione + H2O <=> Cys-Gly + L-Glutamate (R00494, EC 3.4.19.13). Catalysed by gamma-glutamyltranspeptidase / glutathione hydrolase: WI26_12925, WI26_13910, WI26_19625, WI26_30030.
- Cys-Gly => Glycine + L-Cysteine. Cys-Gly + H2O <=> L-Cysteine + Glycine (R00899, EC 3.4.11.1, 3.4.11.2). Catalysed by leucyl aminopeptidase: WI26_11905; aminopeptidase N: WI26_02000, pepN (WI26_04560).
- Glutathione + L-Amino acid => (5-L-Glutamyl)-L-amino acid + Cys-Gly. Glutathione + L-Amino acid <=> Cys-Gly + (5-L-Glutamyl)-L-amino acid (R01262, EC 2.3.2.2). Catalysed by gamma-glutamyltranspeptidase / glutathione hydrolase: WI26_12925, WI26_13910, WI26_19625, WI26_30030.
- RX + Glutathione => R-S-Glutathione. RX + Glutathione <=> Halide + R-S-Glutathione (R03522, EC 2.5.1.18). Catalysed by glutathione S-transferase: WI26_02985, WI26_10780, WI26_14190, WI26_14660, WI26_16535, WI26_16870, WI26_17175, WI26_18505, WI26_25865, WI26_25925, WI26_27100.
- R-S-Glutathione => R-S-Cysteinylglycine + L-Glutamate. R-S-Glutathione + H2O <=> R-S-Cysteinylglycine + L-Glutamate (R03916, EC 2.3.2.2). Catalysed by gamma-glutamyltranspeptidase / glutathione hydrolase: WI26_12925, WI26_13910, WI26_19625, WI26_30030.
- R-S-Cysteinylglycine => S-Substituted L-cysteine + Glycine. R-S-Cysteinylglycine + H2O <=> S-Substituted L-cysteine + Glycine (R04951, EC 3.4.11.1, 3.4.11.2). Catalysed by leucyl aminopeptidase: WI26_11905; aminopeptidase N: WI26_02000, pepN.
- Glutathione <=> Cys-Gly + 5-Oxoproline (R11861, EC 4.3.2.7). Catalysed by glutathione-specific gamma-glutamylcyclotransferase: WI26_13000.
- Glutathione => Glutathione disulfide. 2 Glutathione + ROOH <=> Glutathione disulfide + H2O + ROH (R12578, EC 1.11.1.27). Catalysed by glutaredoxin/glutathione-dependent peroxiredoxin: WI26_02370.
- NADP+ => NADPH. Isocitrate + NADP+ <=> 2-Oxoglutarate + CO2 + NADPH + H+ (R00267, EC 1.1.1.42). Catalysed by isocitrate dehydrogenase: WI26_12190, WI26_12195.
- NADP+ => NADPH. 6-Phospho-D-gluconate + NADP+ <=> D-Ribulose 5-phosphate + CO2 + NADPH + H+ (R01528, EC 1.1.1.44). Catalysed by 6-phosphogluconate dehydrogenase: WI26_18280.
- NADP+ => NADPH. beta-D-Glucose 6-phosphate + NADP+ <=> D-Glucono-1,5-lactone 6-phosphate + NADPH + H+ (R02736, EC 1.1.1.363, 1.1.1.49). Catalysed by glucose-6-phosphate 1-dehydrogenase: WI26_04285, WI26_25735.
- Putrescine => Spermidine. S-Adenosylmethioninamine + Putrescine <=> 5'-Methylthioadenosine + Spermidine (R01920, EC 2.5.1.16). Catalysed by spermidine synthase: WI26_02705, WI26_27825.
- Cadaverine => Aminopropylcadaverine. S-Adenosylmethioninamine + Cadaverine <=> 5'-Methylthioadenosine + Aminopropylcadaverine (R08359, EC 2.5.1.16). Catalysed by spermidine synthase: WI26_02705, WI26_27825.

## Compounds on the reference map, across all species
NADPH; NADP+; Acetyl-CoA; L-Glutamate; Glycine; Glutathione; Ascorbate; L-Ornithine; L-Cysteine; Glutathione disulfide; Putrescine; L-Amino acid; Spermidine; gamma-L-Glutamyl-L-cysteine; Spermine; RX; Cys-Gly; Cadaverine; 5-Oxoproline; Trypanothione; R-S-Glutathione; Trypanothione disulfide; Bis-gamma-glutamylcystine; (5-L-Glutamyl)-L-amino acid; Dehydroascorbate; S-Substituted L-cysteine; S-Substituted N-acetyl-L-cysteine; R-S-Cysteinylglycine; Glutathionylspermidine; Glutathionylspermine; Bis(glutathionyl)spermine; Bis(glutathionyl)spermine disulfide; Aminopropylcadaverine; Glutathionylaminopropylcadaverine; Homotrypanothione; Homotrypanothione disulfide; Tryparedoxin; Tryparedoxin disulfide

## Modules complete in this genome
- Glutathione biosynthesis, glutamate => glutathione (M00118)

## Related pathways
- Arginine biosynthesis; Alanine, aspartate and glutamate metabolism; Cysteine and methionine metabolism; Taurine and hypotaurine metabolism; Cyanoamino acid metabolism
